A KEGG organism pathway
Organism: Brevibacillus gelatini (Prokaryotes > Bacteria > Bacilli > Brevibacillus)
Genes are placed on KEGG's reference pathway by orthology. The organism may not use every step.
Only part of this genome's gene assignments is listed here.

Genes:
ligA (AAFJ72_03305): DNA ligase (NAD+) [K01972; EC 6.5.1.2]
polA (AAFJ72_05890): DNA polymerase I [K02335; EC 2.7.7.7]
uvrB (AAFJ72_19345): excinuclease ABC subunit B [K03702]

The pathway described above: Nucleotide excision repair - Brevibacillus gelatini
KEGG pathway bgel03420
Class: Genetic Information Processing > Replication and repair
